Pathway: Pinene, camphor and geraniol degradation - Pseudonocardia sp. EC080619-01
KEGG pathway pecq00907
Organism: Pseudonocardia sp. EC080619-01 (Prokaryotes > Bacteria > Actinomycetota > Pseudonocardia)
Projected from a reference pathway through KEGG orthologs, so not all of it need apply to this organism.
Class: Metabolism > Metabolism of terpenoids and polyketides

Reactions
  3-Hydroxy-3-(4-methylpent-3-en-1-yl)glutaryl-CoA => 7-Methyl-3-oxo-6-octenoyl-CoA. 3-Hydroxy-3-(4-methylpent-3-en-1-yl)glutaryl-CoA <=> 7-Methyl-3-oxo-6-octenoyl-CoA + Acetate (R08090, EC 4.1.3.4). Catalysed by hydroxymethylglutaryl-CoA lyase: AD017_06405, AD017_17995, AD017_23450, AD017_28705, AD017_30500.
  7-Methyl-3-oxo-6-octenoyl-CoA => 5-Methylhex-4-enoyl-CoA. 7-Methyl-3-oxo-6-octenoyl-CoA + CoA <=> 5-Methylhex-4-enoyl-CoA + Acetyl-CoA (R08091, EC 2.3.1.16). Catalysed by acetyl-CoA acyltransferase: AD017_06935, AD017_07755, AD017_23775, AD017_28475, AD017_32055.
  (2E)-5-Methylhexa-2,4-dienoyl-CoA => 3-Hydroxy-5-methylhex-4-enoyl-CoA. (2E)-5-Methylhexa-2,4-dienoyl-CoA + H2O <=> 3-Hydroxy-5-methylhex-4-enoyl-CoA (R08093, EC 4.2.1.17). Catalysed by enoyl-CoA hydratase: AD017_16825, AD017_19075, AD017_27965; 3-hydroxyacyl-CoA dehydrogenase / enoyl-CoA hydratase / 3-hydroxybutyryl-CoA epimerase: AD017_10380, AD017_28360.
  3-Hydroxy-5-methylhex-4-enoyl-CoA => 5-Methyl-3-oxo-4-hexenoyl-CoA. 3-Hydroxy-5-methylhex-4-enoyl-CoA + NAD+ <=> 5-Methyl-3-oxo-4-hexenoyl-CoA + NADH + H+ (R08094, EC 1.1.1.35). Catalysed by 3-hydroxyacyl-CoA dehydrogenase / enoyl-CoA hydratase / 3-hydroxybutyryl-CoA epimerase: AD017_10380, AD017_28360.
  5-Methyl-3-oxo-4-hexenoyl-CoA => 3-Methylcrotonyl-CoA. 5-Methyl-3-oxo-4-hexenoyl-CoA + CoA <=> 3-Methylcrotonyl-CoA + Acetyl-CoA (R08095, EC 2.3.1.16). Catalysed by acetyl-CoA acyltransferase: AD017_06935, AD017_07755, AD017_23775, AD017_28475, AD017_32055.
  cis-2-Methyl-5-isopropylhexa-2,5-dienoyl-CoA => 3-Hydroxy-2,6-dimethyl-5-methylene-heptanoyl-CoA. cis-2-Methyl-5-isopropylhexa-2,5-dienoyl-CoA + H2O <=> 3-Hydroxy-2,6-dimethyl-5-methylene-heptanoyl-CoA (R06411, EC 4.2.1.17). Catalysed by enoyl-CoA hydratase: AD017_16825, AD017_19075, AD017_27965; 3-hydroxyacyl-CoA dehydrogenase / enoyl-CoA hydratase / 3-hydroxybutyryl-CoA epimerase: AD017_10380, AD017_28360.
  trans-2-Methyl-5-isopropylhexa-2,5-dienoyl-CoA => 3-Hydroxy-2,6-dimethyl-5-methylene-heptanoyl-CoA. trans-2-Methyl-5-isopropylhexa-2,5-dienoyl-CoA + H2O <=> 3-Hydroxy-2,6-dimethyl-5-methylene-heptanoyl-CoA (R06412, EC 4.2.1.17). Catalysed by enoyl-CoA hydratase: AD017_16825, AD017_19075, AD017_27965; 3-hydroxyacyl-CoA dehydrogenase / enoyl-CoA hydratase / 3-hydroxybutyryl-CoA epimerase: AD017_10380, AD017_28360.
  Links (R)-(+)-Citronellal and Citronellate. (R)-(+)-Citronellal + NAD+ + H2O <=> Citronellate + NADH + H+ (R08087, EC 1.2.1.-). Catalysed by citronellol/citronellal dehydrogenase: AD017_27755, AD017_28355.
  Links (S)-(-)-Citronellal and Citronellate. (S)-(-)-Citronellal + NAD+ + H2O <=> Citronellate + NADH + H+ (R08096, EC 1.2.1.-). Catalysed by citronellol/citronellal dehydrogenase: AD017_27755, AD017_28355.
  Links beta-Citronellol and (R)-(+)-Citronellal. beta-Citronellol + NAD+ <=> (R)-(+)-Citronellal + NADH + H+ (R10125, EC 1.1.1.-). Catalysed by citronellol/citronellal dehydrogenase: AD017_27755, AD017_28355.
  Links (-)-Citronellol and (S)-(-)-Citronellal. (-)-Citronellol + NAD+ <=> (S)-(-)-Citronellal + NADH + H+ (R10126, EC 1.1.1.-). Catalysed by citronellol/citronellal dehydrogenase: AD017_27755, AD017_28355.
